Organism: Sandaracinobacteroides saxicola. Proteins placed by automatic annotation (unreviewed entries).

Sub-pathway: 5-aminolevulinate from glycine
Step 1 of 1: 5-aminolevulinate synthase (EC 2.3.1.37). Genes: hemA (H3309_10300, A0A7G5IMN1), hemA (H3309_12825, A0A7G5IMS9)
  succinyl-CoA + glycine + H(+) = 5-aminolevulinate + CO2 + CoA [RHEA:12921]

Sub-pathway: coproporphyrinogen-III from 5-aminolevulinate
Step 1 of 4: porphobilinogen synthase (EC 4.2.1.24). Genes: hemB (H3309_09975, A0A7G5IEE2)
  2 5-aminolevulinate = porphobilinogen + 2 H2O + H(+) [RHEA:24064]
Step 2 of 4: hydroxymethylbilane synthase (EC 2.5.1.61). Genes: hemC (H3309_06660, A0A7G5IL91)
  4 porphobilinogen + H2O = hydroxymethylbilane + 4 NH4(+) [RHEA:13185]
Step 4 of 4: uroporphyrinogen decarboxylase (EC 4.1.1.37). Genes: hemE (H3309_15750, A0A7G5IH92)
  uroporphyrinogen III + 4 H(+) = coproporphyrinogen III + 4 CO2 [RHEA:19865]

Sub-pathway: protoporphyrin-IX from protoporphyrinogen-IX
Step 1 of 1. Genes: H3309_15745 (A0A7G5IMZ2)
  protoporphyrinogen IX + 3 A = protoporphyrin IX + 3 AH2 [RHEA:62000]

Pathway: protoporphyrin-IX biosynthesis (porphyrin-containing compound metabolism) in Sandaracinobacteroides saxicola.
